Organism: Klebsiella aerogenes KCTC 2190, genome GCF_000215745.1 (Gammaproteobacteria); 21 of 26 orthologous groups of one pathway present.

- AlaS, Alanyl-tRNA synthetase (COG0013; EC 6.1.1.7): EAE_RS01590 (WP_015703239.1, 875 aa)
- AsnS, Aspartyl/asparaginyl-tRNA synthetase (COG0017; EC 6.1.1.22): EAE_RS15515 (WP_015367451.1, 466 aa)
- ArgS, Arginyl-tRNA synthetase (COG0018; EC 6.1.1.19): EAE_RS23110 (WP_015705961.1, 577 aa)
- AspS, Aspartyl-tRNA synthetase (COG0173; EC 6.1.1.12): EAE_RS23070 (WP_015705958.1, 595 aa)
- CysS, Cysteinyl-tRNA synthetase (COG0215; EC 6.1.1.16): EAE_RS13350 (WP_015704630.1, 461 aa)
- GatA, Asp-tRNAAsn/Glu-tRNAGln amidotransferase A subunit or related amidase (COG0154; EC 6.3.5.7): EAE_RS02395 (WP_015703346.1, 381 aa), EAE_RS19435 (WP_015705417.1, 465 aa)
- GlyS, Glycyl-tRNA synthetase beta subunit (COG0751; EC 6.1.1.14): EAE_RS06165 (WP_015703776.1, 689 aa)
- GlyQ, Glycyl-tRNA synthetase alpha subunit (COG0752; EC 6.1.1.14): EAE_RS06170 (WP_015369211.1, 303 aa)
- HisS, Histidyl-tRNA synthetase (COG0124; EC 6.1.1.21): EAE_RS00725 (WP_015703166.1, 424 aa), EAE_RS02640 (WP_015703378.1, 422 aa), EAE_RS02645 (WP_015703379.1, 593 aa)
- IleS, Isoleucyl-tRNA synthetase (COG0060; EC 6.1.1.5): EAE_RS11075 (WP_015704353.1, 938 aa)
- LeuS, Leucyl-tRNA synthetase (COG0495; EC 6.1.1.4): EAE_RS14115 (WP_015704739.1, 860 aa)
- LysU, Lysyl-tRNA synthetase (class II) (COG1190; EC 6.1.1.6): EAE_RS02860 (WP_015369798.1, 505 aa), EAE_RS13490 (WP_015704650.1, 505 aa)
- MetG, Methionyl-tRNA synthetase (COG0143; EC 6.1.1.10): EAE_RS23975 (WP_015706086.1, 677 aa)
- PheS, Phenylalanyl-tRNA synthetase alpha subunit (COG0016; EC 6.1.1.20): EAE_RS17300 (WP_015367044.1, 327 aa)
- PheT, Phenylalanyl-tRNA synthetase beta subunit (COG0072; EC 6.1.1.20): EAE_RS17305 (WP_015705112.1, 795 aa)
- ProS, Prolyl-tRNA synthetase (COG0442; EC 6.1.1.15): EAE_RS11975 (WP_015368141.1, 572 aa)
- SerS, Seryl-tRNA synthetase (COG0172; EC 6.1.1.11): EAE_RS15355 (WP_015704878.1, 430 aa)
- TrpS, Tryptophanyl-tRNA synthetase (COG0180; EC 6.1.1.2): EAE_RS05230 (WP_015369391.1, 334 aa), EAE_RS10240 (WP_015704254.1, 335 aa)
- TyrS, Tyrosyl-tRNA synthetase (COG0162; EC 6.1.1.1): EAE_RS18210 (WP_015366861.1, 424 aa)
- ThrS, Threonyl-tRNA synthetase (COG0441; EC 6.1.1.3): EAE_RS17275 (WP_015367045.1, 642 aa)
- ValS, Valyl-tRNA synthetase (COG0525; EC 6.1.1.9): EAE_RS09950 (WP_015368547.1, 951 aa)
Not found in this genome: GatB (COG0064), GatC (COG0721), GRS1 (COG0423), LysS (COG1384), SepRS (COG2024)

Pathway or system: Aminoacyl-tRNA synthetases.
